Organism: Anthoceros agrestis
Source: MapMan bin assignment (PLAZA 5.0)

Genes assigned to this bin (1):
- AagrBONN_evm.TU.Sc2ySwM_344.927

MapMan bin: Vesicle trafficking > post-Golgi trafficking > vacuolar protein sorting > regulatory factor (COV1)
Identifier: 22.3.3.3
Parent bin: Vesicle trafficking > post-Golgi trafficking > vacuolar protein sorting
